Complex: Predicted complex ADGRA3-FAM20C-FJX1-LRFN4 and others
Organism: Homo sapiens
Complex Portal accession: CPX-15239

Components:
- LRP8 (Low-density lipoprotein receptor-related protein 8, UniProt Q14114)
- LRFN4 (Leucine-rich repeat and fibronectin type-III domain-containing protein 4, UniProt Q6PJG9)
- FJX1 (Four-jointed box protein 1, UniProt Q86VR8)
- ADGRA3 (Adhesion G protein-coupled receptor A3, UniProt Q8IWK6)
- FAM20C (Extracellular serine/threonine protein kinase FAM20C, UniProt Q8IXL6)
- TMTC2 (Protein O-mannosyl-transferase TMTC2, UniProt Q8N394)
- TMEM106A (Transmembrane protein 106A, UniProt Q96A25)

hu.MAP: huMAP3_05013.1
Evidence: machine learning method evidence used in automatic assertion (ECO:0008004)